EMBL GEMs Enterococcus rivorum LMG 25899: Cysteine Metabolism
Organism: Enterococcus rivorum LMG 25899
13 reactions and 11 genes.
The model file names no subsystems; reactions are grouped by the subsystem or pathway that their identifiers have in BiGG, VMH, KEGG or MetaCyc, so a group may be only a fragment of its pathway.

- Cys-Gly + H2O => L-Cysteine + Glycine in the cytosol. Alanyl aminopeptidase (cys-gly) (EC 3.4.13.18), encoded by WP_069699393.1.
- O-Acetyl-L-serine + Reduced thioredoxin + Thiosulfate <=> Acetate + L-Cysteine + H+ + Sulfite + Oxidized thioredoxin in the cytosol. Cysteine synthase  Thiosulfate (EC 2.5.1.47, 2.5.1.49, 4.2.99.8), encoded by WP_069699014.1.
- L-Cysteine + H2O => Hydrogen sulfide + Ammonium + Pyruvate in the cytosol. Cysteine Desulfhydrase (EC 4.4.1.8), encoded by WP_069700002.1.
- O-Acetyl-L-serine + Hydrogen sulfide => Acetate + L-Cysteine + H+ in the cytosol. Cysteine synthase (EC 2.5.1.65), encoded by WP_069699014.1 or WP_069699350.1.
- L-Cysteine => L-Alanine + Sulfur in the cytosol. Cysteine desulfurase, encoded by WP_069699393.1.
- O-Acetyl-L-serine + Hydrogen sulfide => Acetate + L-Cysteine in the cytosol. Cysteine synthase (EC 2.5.1.47, 2.5.1.65), encoded by WP_069699014.1.
- 5 H+ + 3 NADPH + Sulfite => 3 H2O + Hydrogen sulfide + 3 NADP+ in the cytosol. Sulfite reductase  NADPH2 (EC 1.8.1.2), encoded by WP_069699786.1.
- ATP + GTP + H2O + Sulfate => Adenosine 5'-phosphosulfate + GDP + Phosphate + Diphosphate in the cytosol. Sulfate adenyltransferase (EC 2.7.7.4), encoded by WP_069697080.1.
- Adenosine 5'-phosphosulfate + ATP => ADP + H+ + 3'-Phosphoadenylyl sulfate in the cytosol. Adenylyl-sulfate kinase (EC 2.7.1.25), encoded by WP_084387096.1.
- 3'-Phosphoadenylyl sulfate + Reduced thioredoxin => 2 H+ + Adenosine 3',5'-bisphosphate + Sulfite + Oxidized thioredoxin in the cytosol. Phosphoadenylyl-sulfate reductase (thioredoxin) (EC 1.8.4.8), encoded by WP_069698228.1.
- H2O + Adenosine 3',5'-bisphosphate => AMP + Phosphate in the cytosol. 3',5'-bisphosphate nucleotidase (EC 3.1.3.7), no gene assigned.
- Acetyl-CoA + L-Serine <=> O-Acetyl-L-serine + CoA in the cytosol. Serine O-acetyltransferase (EC 2.3.1.30), encoded by WP_069699476.1 or WP_069700044.1.
- O-Acetyl-L-serine + Thiosulfate => Acetate + S-Sulfo-L-cysteine in the cytosol. O-acetyl-L-serine sulfhydrylase (EC 2.5.1.47), encoded by WP_069699014.1 or WP_084387005.1.